L-methionine biosynthesis via de novo pathway in Planotetraspora thailandica

Class: Amino-acid biosynthesis. Proteins placed by automatic annotation (unreviewed entries).

Sub-pathway: L-homoserine from L-aspartate
Step 1 of 3: aspartate kinase (EC 2.7.2.4). Genes: Pth03_06780 (A0A8J3V1D7)
  L-aspartate + ATP = 4-phospho-L-aspartate + ADP [RHEA:23776]
Step 2 of 3: aspartate-semialdehyde dehydrogenase (EC 1.2.1.11). Genes: asd (Pth03_06790, A0A8J3V925)
  L-aspartate 4-semialdehyde + phosphate + NADP(+) = 4-phospho-L-aspartate + NADPH + H(+) [RHEA:24284]
Step 3 of 3: homoserine dehydrogenase (EC 1.1.1.3). Genes: Pth03_48010 (A0A8J3V6E0)
  L-homoserine + NAD(+) = L-aspartate 4-semialdehyde + NADH + H(+) [RHEA:15757]
  L-homoserine + NADP(+) = L-aspartate 4-semialdehyde + NADPH + H(+) [RHEA:15761]

Sub-pathway: L-methionine from L-homocysteine (MetE route)
Step 1 of 1: 5-methyltetrahydropteroyltriglutamate--homocysteine S-methyltransferase (EC 2.1.1.14). Genes: metE (Pth03_21550, A0A8J3XVJ2)
  5-methyltetrahydropteroyltri-L-glutamate + L-homocysteine = tetrahydropteroyltri-L-glutamate + L-methionine [RHEA:21196]

Sub-pathway: L-methionine from L-homocysteine (MetH route)
Step 1 of 1: methionine synthase (EC 2.1.1.13). Genes: Pth03_01670 (A0A8J3UTI4)
  (6S)-5-methyl-5,6,7,8-tetrahydrofolate + L-homocysteine = (6S)-5,6,7,8-tetrahydrofolate + L-methionine [RHEA:11172]
